# Peroxisome - Hemiscyllium ocellatum (epaulette shark)
KEGG pathway hoc04146
Organism: Hemiscyllium ocellatum (epaulette shark) (Eukaryotes > Animals > other Vertebrates > Cartilaginous fishes)
Genes are placed on KEGG's reference pathway by orthology. The organism may not use every step.
Class: Cellular Processes > Transport and catabolism

Interactions and regulation (reference wiring, genes placed by orthology):
- Key: -> activation, -| inhibition, => induced expression, =| repressed expression, --- binding, -+- dissociation, ..> indirect effect, -/- lost interaction, ... state change.
- pex1 is linked to pex6 (relation type not given)
- pex6 is linked to pex26 (relation type not given)
- pex7 is linked to pex5la (relation type not given)
- pex5la is linked to pex14 (relation type not given)
- pex13 is linked to pex14 (relation type not given)

Genes:
- idh1 (132817205): isocitrate dehydrogenase [NADP] cytoplasmic [K00031; EC 1.1.1.42]
- 132822837: isocitrate dehydrogenase [NADP], mitochondrial-like [K00031; EC 1.1.1.42]
- idh2 (132834293): isocitrate dehydrogenase [NADP], mitochondrial [K00031; EC 1.1.1.42]
- 132822947: xanthine dehydrogenase-like isoform X1 [K00106; EC 1.17.1.4, 1.17.3.2]
- 132822962: uncharacterized protein LOC132822962 [K00106; EC 1.17.1.4, 1.17.3.2]
- xdh (132835115): xanthine dehydrogenase/oxidase [K00106; EC 1.17.1.4, 1.17.3.2]
- acox3 (132816907): peroxisomal acyl-coenzyme A oxidase 3 isoform X1 [K00232; EC 1.3.3.6]
- acox1 (132827689): peroxisomal acyl-coenzyme A oxidase 1 isoform X1 [K00232; EC 1.3.3.6]
- 132835181: D-aspartate oxidase-like [K00272; EC 1.4.3.1]
- dao.2 (132827298): D-amino-acid oxidase, tandem duplicate 2 isoform X1 [K00273; EC 1.4.3.3]
- pipox (132830328): peroxisomal sarcosine oxidase [K00306; EC 1.5.3.1, 1.5.3.7]
- 132818167: peroxisomal N(1)-acetyl-spermine/spermidine oxidase-like [K00308; EC 1.5.3.13]
- 132818168: peroxisomal N(1)-acetyl-spermine/spermidine oxidase-like [K00308; EC 1.5.3.13]
- paox (132834987): peroxisomal N(1)-acetyl-spermine/spermidine oxidase [K00308; EC 1.5.3.13]
- phyh (132826832): phytanoyl-CoA dioxygenase, peroxisomal isoform X1 [K00477; EC 1.14.11.18]
- crata (132825951): carnitine O-acetyltransferase isoform X1 [K00624; EC 2.3.1.7]
- 132832813: carnitine O-acetyltransferase-like [K00624; EC 2.3.1.7]
- gnpat (132833786): dihydroxyacetone phosphate acyltransferase [K00649; EC 2.3.1.42]
- agps (132817133): alkyldihydroxyacetonephosphate synthase, peroxisomal [K00803; EC 2.5.1.26]
- 132821368: alanine--glyoxylate aminotransferase-like [K00830; EC 2.6.1.44, 2.6.1.45, 2.6.1.51]
- mvk (132827056): mevalonate kinase isoform X1 [K00869; EC 2.7.1.36]
- mlycd (132823662): malonyl-CoA decarboxylase, mitochondrial isoform X1 [K01578; EC 4.1.1.9]
- hmgcl (132829981): hydroxymethylglutaryl-CoA lyase, mitochondrial isoform X1 [K01640; EC 4.1.3.4]
- hmgcll1 (132835899): 3-hydroxy-3-methylglutaryl-CoA lyase, cytoplasmic [K01640; EC 4.1.3.4]
- amacr (132818319): alpha-methylacyl-CoA racemase [K01796; EC 5.1.99.4]
- acsl4a (132820395): long-chain-fatty-acid--CoA ligase 4 isoform X1 [K01897; EC 6.2.1.3]
- acsl3a (132821908): long-chain-fatty-acid--CoA ligase 3a [K01897; EC 6.2.1.3]
- acsl1a (132822213): long-chain-fatty-acid--CoA ligase 1a isoform X1 [K01897; EC 6.2.1.3]
- 132823222: long-chain-fatty-acid--CoA ligase 6-like isoform X1 [K01897; EC 6.2.1.3]
- acsl5 (132826482): long-chain-fatty-acid--CoA ligase 5 [K01897; EC 6.2.1.3]
- nudt12 (132823366): peroxisomal NADH pyrophosphatase NUDT12 isoform X1 [K03426; EC 3.6.1.22]
- nudt13 (132835021): nucleoside diphosphate-linked moiety X motif 13 [K03426; EC 3.6.1.22]
- cat (132824359): catalase [K03781; EC 1.11.1.6]
- sod2 (132819812): superoxide dismutase [Mn], mitochondrial [K04564; EC 1.15.1.1]
- 132819540: superoxide dismutase [Cu-Zn]-like [K04565; EC 1.15.1.1]
- 132820914: superoxide dismutase [Cu-Zn]-like [K04565; EC 1.15.1.1]
- 132820915: superoxide dismutase [Cu-Zn]-like [K04565; EC 1.15.1.1]
- 132820916: superoxide dismutase [Cu-Zn]-like [K04565; EC 1.15.1.1]
- 132820917: superoxide dismutase [Cu-Zn]-like [K04565; EC 1.15.1.1]
- 132821026: superoxide dismutase [Cu-Zn] [K04565; EC 1.15.1.1]
- 132826765: ATP-binding cassette sub-family D member 2-like [K05676; EC 7.6.2.4]
- abcd3a (132819162): ATP-binding cassette sub-family D member 3a isoform X1 [K05677; EC 7.6.2.4]
- abcd4 (132818404): ATP-binding cassette sub-family D member 4 isoform X1 [K05678; EC 7.6.2.8]
- crot (132815773): peroxisomal carnitine O-octanoyltransferase isoform X1 [K05940; EC 2.3.1.137]
- pex2 (132815298): peroxin-2 [K06664; EC 2.3.2.27, 2.3.2.36]
- acaa1 (132815867): 3-ketoacyl-CoA thiolase, peroxisomal [K07513; EC 2.3.1.16]
- pecr (132817696): peroxisomal trans-2-enoyl-CoA reductase [K07753; EC 1.3.1.38]
- 132834377: long-chain fatty acid transport protein 2-like [K08746; EC 6.2.1.-, 6.2.1.3]
- scp2a (132818742): sterol carrier protein 2 [K08764; EC 2.3.1.176]
- 132822352: peroxisomal acyl-coenzyme A oxidase 2-like [K10214; EC 1.17.99.3]
- dhrs4 (132833858): dehydrogenase/reductase SDR family member 4 [K11147; EC 1.1.-.-]
- prdx5 (132814766): peroxiredoxin-5, mitochondrial [K11187; EC 1.11.1.24]
- hao1 (132819593): hydroxyacid oxidase 1 [K11517; EC 1.1.3.15]
- 132820456: 2-Hydroxyacid oxidase 2-like [K11517; EC 1.1.3.15]
- hao2 (132820786): hydroxyacid oxidase 2 [K11517; EC 1.1.3.15]
- acot8 (132822705): acyl-coenzyme A thioesterase 8 [K11992; EC 3.1.2.27]
- hacl1 (132816078): 2-hydroxyacyl-CoA lyase 1 [K12261; EC 4.1.2.63]
- hsd17b4 (132827888): peroxisomal multifunctional enzyme type 2 [K12405; EC 1.1.1.-, 4.2.1.107, 4.2.1.119]
- ech1 (132836716): delta(3,5)-Delta(2,4)-dienoyl-CoA isomerase, mitochondrial [K12663; EC 5.3.3.21]
- decr2 (132825186): peroxisomal 2,4-dienoyl-CoA reductase [(3E)-enoyl-CoA-producing] [K13237; EC 1.3.1.124]
- eci2 (132832188): enoyl-CoA delta isomerase 2, mitochondrial [K13239; EC 5.3.3.8]
- 132830289: nitric oxide synthase, inducible-like [K13241; EC 1.14.13.39]
- 132818777: peroxiredoxin-1-like [K13279; EC 1.11.1.24]
- prdx2 (132836030): peroxiredoxin-2 [K13279; EC 1.11.1.24]
- pex16 (132824331): peroxin-16 [K13335]
- pex3 (132819631): peroxin-3 [K13336]
- 132810204: peroxin-19 [K13337]
- pex1 (132815665): peroxin-1 [K13338; EC 3.6.4.-]
- pex6 (132830270): peroxin-6 [K13339; EC 3.6.4.-]
- pex26 (132825027): peroxin-26 [K13340]
- pex7 (132805475): peroxin-7 [K13341]
- pex5la (132821526): peroxin-5 [K13342]
- pex14 (132833641): peroxin-14 [K13343]
- pex13 (132819447): peroxin-13 [K13344]
- pex12 (132830426): peroxin-12 [K13345]
- pex10 (132833823): peroxin-10 [K13346; EC 2.3.2.27]
- pxmp2 (132827304): peroxisomal membrane protein 2 [K13347]
- 132828967: protein Mpv17 [K13348]
- mpv17 (132833433): protein Mpv17 [K13348]
- pxmp4 (132822800): peroxisomal membrane protein 4 [K13350]
- pex11a (132834335): peroxin-11A [K13351]
- pex11b (132805580): peroxin-11B [K13352]
- pex11g (132829202): peroxin-11C [K13353]
- slc25a17l (132825399): solute carrier family 25 (peroxisomal adenine nucleotide transporter), member 17 [K13354]
- 132831245: solute carrier family 25 (peroxisomal adenine nucleotide transporter), member 17 [K13354]
- 132822698: acyl-coenzyme A diphosphatase NUDT19-like isoform X1 [K13355; EC 3.6.1.77]
- 132822699: acyl-coenzyme A diphosphatase NUDT19-like [K13355; EC 3.6.1.77]
- far1 (132824471): fatty acyl-CoA reductase 1 isoform X1 [K13356; EC 1.2.1.84]
- si:dkey-97m3.1 (132824698): fatty acyl-CoA reductase 1 [K13356; EC 1.2.1.84]
- nudt7 (132823639): peroxisomal coenzyme A diphosphatase NUDT7 [K17879; EC 3.6.1.77]
